Pathway: Novobiocin biosynthesis - Roseateles depolymerans
KEGG pathway rdp00401
Organism: Roseateles depolymerans (Prokaryotes > Bacteria > Betaproteobacteria > Roseateles)
Derived from the reference map by orthology, which does not show that the pathway is active here.
Class: Metabolism > Biosynthesis of other secondary metabolites

Reactions
L-Tyrosine <=> 3-(4-Hydroxyphenyl)pyruvate. L-Tyrosine + 2-Oxoglutarate <=> 3-(4-Hydroxyphenyl)pyruvate + L-Glutamate (R00734, EC 2.6.1.1, 2.6.1.57, 2.6.1.9). Catalysed by aspartate aminotransferase: RD2015_685; histidinol-phosphate aminotransferase: RD2015_1085, RD2015_4188; aromatic-amino-acid transaminase: RD2015_2004, RD2015_262.
Prephenate => 3-(4-Hydroxyphenyl)pyruvate. Prephenate + NAD+ <=> 3-(4-Hydroxyphenyl)pyruvate + CO2 + NADH + H+ (R01728, EC 1.3.1.12). Catalysed by prephenate dehydrogenase: RD2015_1861.
